52773.3 (emmamglass/PATHGENN): Selenocompound metabolism
Organism: Schaalia meyeri
5 reactions and 11 genes.
The model file names no subsystems; reactions are grouped by the subsystem or pathway that their identifiers have in BiGG, VMH, KEGG or MetaCyc, so a group may be only a fragment of its pathway.
Identifiers like nde:NIDE0411 are KEGG genes, often of other species, which seem to stand in for this genome's matching genes.

- Selenate + ATP <-> PPi + Adenylylselenate in the cytosol. ATP:selenate adenylyltransferase (EC 2.7.7.4), encoded by nde:NIDE0411 or azz:DEW08_13305 or rey:O5Y_00635 or pmob:HG718_01310 or brc:BCCGELA001_32535.
- Selenite + 3 NADPH + 4 H+ <-> Selenide + 3 H2O + 3 NADP in the cytosol. Hydrogen selenide:NADP+ oxidoreductase (EC 1.8.1.-, 1.8.1.9), encoded by rop:ROP_71870 or amy:ADJ76_07640 or mmar:MODMU_4032.
- Methylselenic acid + 2 NADPH + 3 H+ <-> Methaneselenol + 2 H2O + 2 NADP in the cytosol. methaneselenol:NADP+ oxidoreductase (EC 1.8.1.9), encoded by rop:ROP_71870 or amy:ADJ76_07640 or mmar:MODMU_4032.
- Selenocystathionine + H2O <-> NH3 + Pyruvate + Selenohomocysteine in the cytosol. Selenocystathionine L-homocysteine-lyase (deaminating) (EC 4.4.1.8), encoded by amy:ADJ76_07930 or amy:ADJ76_04580.
- Selenohomocysteine + 5-Methyltetrahydropteroyltri-L-glutamate <-> Selenomethionine + Tetrahydropteroyltri-L-glutamate in the cytosol. 5-methyltetrahydropteroyltri-L-glutamate:L-selenohomocysteine Se-methyltransferase (EC 2.1.1.13, 2.1.1.14), encoded by gry:D7I44_01340.